Pathway: Lipoic acid metabolism - Diachasma alloeum
KEGG pathway dam00785
Organism: Diachasma alloeum (Eukaryotes > Animals > Insects > Hymenoptera)
Projected from a reference pathway through KEGG orthologs, so not all of it need apply to this organism.
Class: Metabolism > Metabolism of cofactors and vitamins

Pyruvate oxidation, pyruvate => acetyl-CoA (module M00307, complete in this genome)
(1) Pyruvate + Thiamin diphosphate => 2-(alpha-Hydroxyethyl)thiamine diphosphate. Pyruvate + Thiamin diphosphate <=> 2-(alpha-Hydroxyethyl)thiamine diphosphate + CO2 (R00014, EC 1.2.4.1). Catalysed by pyruvate dehydrogenase E1 component subunit alpha: 107043212, 107044662; pyruvate dehydrogenase E1 component subunit beta: Pdhb (107038002).
(2) 2-(alpha-Hydroxyethyl)thiamine diphosphate + Enzyme N6-(lipoyl)lysine <=> [Dihydrolipoyllysine-residue acetyltransferase] S-acetyldihydrolipoyllysine + Thiamin diphosphate (R03270, EC 1.2.4.1). Catalysed by pyruvate dehydrogenase E1 component subunit alpha: 107043212, 107044662; pyruvate dehydrogenase E1 component subunit beta: Pdhb.
(3) [Dihydrolipoyllysine-residue acetyltransferase] S-acetyldihydrolipoyllysine => Acetyl-CoA + Enzyme N6-(dihydrolipoyl)lysine. Acetyl-CoA + Enzyme N6-(dihydrolipoyl)lysine <=> CoA + [Dihydrolipoyllysine-residue acetyltransferase] S-acetyldihydrolipoyllysine (R02569, EC 2.3.1.12). Catalysed by pyruvate dehydrogenase E2 component (dihydrolipoyllysine-residue acetyltransferase): muc (107042801), 107038328.
- Alternative to steps 1-3: Pyruvate => Acetyl-CoA. Pyruvate + CoA + NAD+ <=> Acetyl-CoA + CO2 + NADH + H+ (R00209, EC 1.2.1.104). Catalysed by pyruvate dehydrogenase E1 component subunit alpha: 107043212, 107044662; pyruvate dehydrogenase E1 component subunit beta: Pdhb; dihydrolipoyl dehydrogenase: 107035693; pyruvate dehydrogenase E2 component (dihydrolipoyllysine-residue acetyltransferase): muc, 107038328.
(4) Enzyme N6-(dihydrolipoyl)lysine <=> Enzyme N6-(lipoyl)lysine. Enzyme N6-(dihydrolipoyl)lysine + NAD+ <=> Enzyme N6-(lipoyl)lysine + NADH + H+ (R07618, EC 1.8.1.4). Catalysed by dihydrolipoyl dehydrogenase: 107035693.

Glycine cleavage system (module M00621, complete in this genome)
(1) Glycine + Lipoylprotein <=> [Protein]-S8-aminomethyldihydrolipoyllysine + CO2 (R03425, EC 1.4.4.2). Catalysed by glycine cleavage system P protein (glycine dehydrogenase): 107039883.
(2) [Protein]-S8-aminomethyldihydrolipoyllysine + Tetrahydrofolate <=> Dihydrolipoylprotein + 5,10-Methylenetetrahydrofolate + Ammonia (R04125, EC 2.1.2.10). Catalysed by glycine cleavage system T protein (aminomethyltransferase): 107040305.
(3) Dihydrolipoylprotein <=> Lipoylprotein. Dihydrolipoylprotein + NAD+ <=> Lipoylprotein + NADH + H+ (R03815, EC 1.8.1.4). Catalysed by dihydrolipoyl dehydrogenase: 107035693.
(4) From the substrate of step 2: Glycine + Tetrahydrofolate => Ammonia + 5,10-Methylenetetrahydrofolate. Glycine + Tetrahydrofolate + NAD+ <=> 5,10-Methylenetetrahydrofolate + Ammonia + CO2 + NADH + H+ (R01221, EC 1.4.1.27). Catalysed by glycine cleavage system P protein (glycine dehydrogenase): 107039883; dihydrolipoyl dehydrogenase: 107035693; glycine cleavage system T protein (aminomethyltransferase): 107040305; glycine cleavage system H protein: ppl (107044368).

Lipoic acid biosynthesis, animals and bacteria, octanoyl-ACP => dihydrolipoyl-H => dihydrolipoyl-E2 (module M00883, complete in this genome)
(1) Octanoyl-[acp] => [Glycine cleavage system H]-N6-octanoyl-L-lysine. Octanoyl-[acp] + Glycine cleavage system H <=> [Glycine cleavage system H]-N6-octanoyl-L-lysine + Acyl-carrier protein (R12428, EC 2.3.1.181). Catalysed by lipoyl(octanoyl) transferase 2: Lipt2 (107035497).
(2) [Glycine cleavage system H]-N6-octanoyl-L-lysine => Dihydrolipoylprotein. [Glycine cleavage system H]-N6-octanoyl-L-lysine + [Fe-S] cluster scaffold protein carrying a [4Fe-4S]2+ cluster + 2 S-Adenosyl-L-methionine + 2 Reduced [2Fe-2S] ferredoxin + 8 H+ <=> Dihydrolipoylprotein + [Fe-S] cluster scaffold protein + 2 Hydrogen sulfide + 4 Fe2+ + 2 L-Methionine + 2 5'-Deoxyadenosine + 2 Oxidized [2Fe-2S] ferredoxin (R12424, EC 2.8.1.8). Catalysed by lipoyl synthase: Las (107047871).
(3) Dihydrolipoylprotein => Enzyme N6-(dihydrolipoyl)lysine. Dihydrolipoylprotein + Lipoyl-carrier protein E2 <=> Glycine cleavage system H + Enzyme N6-(dihydrolipoyl)lysine (R12432, EC 2.3.1.204). Catalysed by lipoyltransferase 1: Lipt1 (107044325).

Lipoic acid biosynthesis, plants and bacteria, octanoyl-ACP => dihydrolipoyl-E2/H (module M00881, partly present)
(1) Octanoyl-[acp] => [Lipoyl-carrier protein E2]-N6-octanoyl-L-lysine. Octanoyl-[acp] + Lipoyl-carrier protein E2 <=> [Lipoyl-carrier protein E2]-N6-octanoyl-L-lysine + Acyl-carrier protein (R12427, EC 2.3.1.181). Catalysed by lipoyltransferase 1: Lipt1.
(2) [Lipoyl-carrier protein E2]-N6-octanoyl-L-lysine => Enzyme N6-(dihydrolipoyl)lysine. [Lipoyl-carrier protein E2]-N6-octanoyl-L-lysine + [Fe-S] cluster scaffold protein carrying a [4Fe-4S]2+ cluster + 2 S-Adenosyl-L-methionine + 2 Reduced [2Fe-2S] ferredoxin + 8 H+ <=> Enzyme N6-(dihydrolipoyl)lysine + [Fe-S] cluster scaffold protein + 2 Hydrogen sulfide + 4 Fe2+ + 2 L-Methionine + 2 5'-Deoxyadenosine + 2 Oxidized [2Fe-2S] ferredoxin (R12423, EC 2.8.1.8). Catalysed by lipoyl synthase: Las.
(3) From the substrate of step 1: Octanoyl-[acp] => [Glycine cleavage system H]-N6-octanoyl-L-lysine. Reaction R12428 (Lipt2), as in step 1 of module M00883.
(4) [Glycine cleavage system H]-N6-octanoyl-L-lysine => Dihydrolipoylprotein. Reaction R12424 (Las), as in step 2 of module M00883.

Further reactions
- Links Enzyme N6-(dihydrolipoyl)lysine + 2-Methylpropanoyl-CoA and [Dihydrolipoyllysine-residue (2-methylpropanoyl)transferase] S-(2-methylpropanoyl)dihydrolipoyllysine. 2-Methylpropanoyl-CoA + Enzyme N6-(dihydrolipoyl)lysine <=> CoA + [Dihydrolipoyllysine-residue (2-methylpropanoyl)transferase] S-(2-methylpropanoyl)dihydrolipoyllysine (R02662, EC 2.3.1.168). Catalysed by 2-oxoisovalerate dehydrogenase E2 component (dihydrolipoyl transacylase): Dbct (107044525).
- Links Enzyme N6-(dihydrolipoyl)lysine + (S)-2-Methylbutanoyl-CoA and [Dihydrolipoyllysine-residue (2-methylpropanoyl)transferase] S-(2-methylbutanoyl)dihydrolipoyllysine. (S)-2-Methylbutanoyl-CoA + Enzyme N6-(dihydrolipoyl)lysine <=> CoA + [Dihydrolipoyllysine-residue (2-methylpropanoyl)transferase] S-(2-methylbutanoyl)dihydrolipoyllysine (R03174, EC 2.3.1.168). Catalysed by 2-oxoisovalerate dehydrogenase E2 component (dihydrolipoyl transacylase): Dbct.
- Links Enzyme N6-(dihydrolipoyl)lysine + 3-Methylbutanoyl-CoA and [Dihydrolipoyllysine-residue (2-methylpropanoyl)transferase] S-(3-methylbutanoyl)dihydrolipoyllysine. 3-Methylbutanoyl-CoA + Enzyme N6-(dihydrolipoyl)lysine <=> CoA + [Dihydrolipoyllysine-residue (2-methylpropanoyl)transferase] S-(3-methylbutanoyl)dihydrolipoyllysine (R04097, EC 2.3.1.168). Catalysed by 2-oxoisovalerate dehydrogenase E2 component (dihydrolipoyl transacylase): Dbct.
- 2-Oxoglutarate + Thiamin diphosphate => 3-Carboxy-1-hydroxypropyl-ThPP. 2-Oxoglutarate + Thiamin diphosphate <=> 3-Carboxy-1-hydroxypropyl-ThPP + CO2 (R00621, EC 1.2.4.2). Catalysed by 2-oxoglutarate dehydrogenase E1 component: Nc73EF (107046179).
- 3-Carboxy-1-hydroxypropyl-ThPP + Enzyme N6-(lipoyl)lysine <=> [Dihydrolipoyllysine-residue succinyltransferase] S-succinyldihydrolipoyllysine + Thiamin diphosphate (R03316, EC 1.2.4.2). Catalysed by 2-oxoglutarate dehydrogenase E1 component: Nc73EF.
- Links Thiamin diphosphate + 3-Methyl-2-oxobutanoic acid and 2-Methyl-1-hydroxypropyl-ThPP. 3-Methyl-2-oxobutanoic acid + Thiamin diphosphate <=> 2-Methyl-1-hydroxypropyl-ThPP + CO2 (R07599, EC 1.2.4.4). Catalysed by 2-oxoisovalerate dehydrogenase E1 component subunit alpha: BckdhA (107037870); 2-oxoisovalerate dehydrogenase E1 component subunit beta: BckdhB (107044968).
- Links 2-Methyl-1-hydroxypropyl-ThPP + Enzyme N6-(lipoyl)lysine and Thiamin diphosphate + [Dihydrolipoyllysine-residue (2-methylpropanoyl)transferase] S-(2-methylpropanoyl)dihydrolipoyllysine. 2-Methyl-1-hydroxypropyl-ThPP + Enzyme N6-(lipoyl)lysine <=> [Dihydrolipoyllysine-residue (2-methylpropanoyl)transferase] S-(2-methylpropanoyl)dihydrolipoyllysine + Thiamin diphosphate (R07600, EC 1.2.4.4). Catalysed by 2-oxoisovalerate dehydrogenase E1 component subunit alpha: BckdhA; 2-oxoisovalerate dehydrogenase E1 component subunit beta: BckdhB.
- Links Thiamin diphosphate + 4-Methyl-2-oxopentanoate and 3-Methyl-1-hydroxybutyl-ThPP. 4-Methyl-2-oxopentanoate + Thiamin diphosphate <=> 3-Methyl-1-hydroxybutyl-ThPP + CO2 (R07601, EC 1.2.4.4). Catalysed by 2-oxoisovalerate dehydrogenase E1 component subunit alpha: BckdhA; 2-oxoisovalerate dehydrogenase E1 component subunit beta: BckdhB.
- Links 3-Methyl-1-hydroxybutyl-ThPP + Enzyme N6-(lipoyl)lysine and Thiamin diphosphate + [Dihydrolipoyllysine-residue (2-methylpropanoyl)transferase] S-(3-methylbutanoyl)dihydrolipoyllysine. 3-Methyl-1-hydroxybutyl-ThPP + Enzyme N6-(lipoyl)lysine <=> [Dihydrolipoyllysine-residue (2-methylpropanoyl)transferase] S-(3-methylbutanoyl)dihydrolipoyllysine + Thiamin diphosphate (R07602, EC 1.2.4.4). Catalysed by 2-oxoisovalerate dehydrogenase E1 component subunit alpha: BckdhA; 2-oxoisovalerate dehydrogenase E1 component subunit beta: BckdhB.
- Links Thiamin diphosphate + (S)-3-Methyl-2-oxopentanoic acid and 2-Methyl-1-hydroxybutyl-ThPP. (S)-3-Methyl-2-oxopentanoic acid + Thiamin diphosphate <=> 2-Methyl-1-hydroxybutyl-ThPP + CO2 (R07603, EC 1.2.4.4). Catalysed by 2-oxoisovalerate dehydrogenase E1 component subunit alpha: BckdhA; 2-oxoisovalerate dehydrogenase E1 component subunit beta: BckdhB.
- Links 2-Methyl-1-hydroxybutyl-ThPP + Enzyme N6-(lipoyl)lysine and Thiamin diphosphate + [Dihydrolipoyllysine-residue (2-methylpropanoyl)transferase] S-(2-methylbutanoyl)dihydrolipoyllysine. 2-Methyl-1-hydroxybutyl-ThPP + Enzyme N6-(lipoyl)lysine <=> [Dihydrolipoyllysine-residue (2-methylpropanoyl)transferase] S-(2-methylbutanoyl)dihydrolipoyllysine + Thiamin diphosphate (R07604, EC 1.2.4.4). Catalysed by 2-oxoisovalerate dehydrogenase E1 component subunit alpha: BckdhA; 2-oxoisovalerate dehydrogenase E1 component subunit beta: BckdhB.
- Thiamin diphosphate + 2-Oxoadipate => 4-Carboxy-1-hydroxybutyryl-ThPP. 2-Oxoadipate + Thiamin diphosphate <=> 4-Carboxy-1-hydroxybutyryl-ThPP + CO2 (R13166, EC 1.2.4.-). Catalysed by 2-oxoadipate dehydrogenase E1 component: 107039194.
- 4-Carboxy-1-hydroxybutyryl-ThPP + Enzyme N6-(lipoyl)lysine <=> [Dihydrolipoyllysine-residue succinyltransferase] S-glutaryldihydrolipoyllysine + Thiamin diphosphate (R13167, EC 1.2.4.-). Catalysed by 2-oxoadipate dehydrogenase E1 component: 107039194.
- [Dihydrolipoyllysine-residue succinyltransferase] S-glutaryldihydrolipoyllysine => Enzyme N6-(dihydrolipoyl)lysine + Glutaryl-CoA. Glutaryl-CoA + Enzyme N6-(dihydrolipoyl)lysine <=> CoA + [Dihydrolipoyllysine-residue succinyltransferase] S-glutaryldihydrolipoyllysine (R02571, EC 2.3.1.61). Catalysed by 2-oxoglutarate dehydrogenase E2 component (dihydrolipoamide succinyltransferase): 107043232.
- [Dihydrolipoyllysine-residue succinyltransferase] S-succinyldihydrolipoyllysine => Succinyl-CoA + Enzyme N6-(dihydrolipoyl)lysine. Succinyl-CoA + Enzyme N6-(dihydrolipoyl)lysine <=> CoA + [Dihydrolipoyllysine-residue succinyltransferase] S-succinyldihydrolipoyllysine (R02570, EC 2.3.1.61). Catalysed by 2-oxoglutarate dehydrogenase E2 component (dihydrolipoamide succinyltransferase): 107043232.
- Lipoyl-AMP => Enzyme N6-(lipoyl)lysine. Lipoyl-AMP + Lipoyl-carrier protein E2 <=> Enzyme N6-(lipoyl)lysine + AMP (R12450). Catalysed by lipoyltransferase 1: Lipt1.

Modules complete in this genome
- Glycine cleavage system (M00621)
- Pyruvate oxidation, pyruvate => acetyl-CoA (M00307)
- Lipoic acid biosynthesis, eukaryotes, octanoyl-ACP => dihydrolipoyl-H (M00882)
- Lipoic acid biosynthesis, animals and bacteria, octanoyl-ACP => dihydrolipoyl-H => dihydrolipoyl-E2 (M00883)
